Organism: Clytia hemisphaerica. Proteins placed by automatic annotation (unreviewed entries).

Other members. Genes: CLYHEMG004415 (A0A7M5U0C9), CLYHEMG004895 (A0A7M5U1K1)

Pathway: phosphatidylethanolamine biosynthesis (phospholipid metabolism) in Clytia hemisphaerica.
